Lysine biosynthesis - Psilocybe cubensis (magic mushroom)
KEGG pathway pcub00300
Organism: Psilocybe cubensis (magic mushroom) (Eukaryotes > Fungi > Basidiomycetes > Agaricomycetes)
The steps and any description are KEGG's general ones. This genome's genes are matched to them by orthology.
Only part of this genome's gene assignments is listed here.
Class: Metabolism > Amino acid metabolism

## Lysine biosynthesis, AAA pathway, 2-oxoglutarate => 2-aminoadipate => lysine (module M00030, complete in this genome)
1) 2-Oxoglutarate + Acetyl-CoA => (R)-2-Hydroxybutane-1,2,4-tricarboxylate. Acetyl-CoA + H2O + 2-Oxoglutarate <=> (R)-2-Hydroxybutane-1,2,4-tricarboxylate + CoA (R00271, EC 2.3.3.14). Catalysed by homocitrate synthase: JR316_0006175.
2) (R)-2-Hydroxybutane-1,2,4-tricarboxylate <=> (Z)-But-1-ene-1,2,4-tricarboxylate. Reaction R03444.
3) (Z)-But-1-ene-1,2,4-tricarboxylate <=> Homoisocitrate. Homoisocitrate <=> (Z)-But-1-ene-1,2,4-tricarboxylate + H2O (R04371, EC 4.2.1.36). Catalysed by homoaconitate hydratase: JR316_0006214.
4) Homoisocitrate <=> 2-Oxoadipate. Homoisocitrate + NAD+ <=> 2-Oxoadipate + CO2 + NADH + H+ (R01934, EC 1.1.1.87). Catalysed by homoisocitrate dehydrogenase: JR316_0004687.
5) 2-Oxoadipate <=> L-2-Aminoadipate. L-2-Aminoadipate + 2-Oxoglutarate <=> 2-Oxoadipate + L-Glutamate (R01939, EC 2.6.1.39). Catalysed by aromatic amino acid aminotransferase I / 2-aminoadipate transaminase: JR316_0005155.
6) L-2-Aminoadipate => L-2-Aminoadipate adenylate. L-2-Aminoadipate + ATP <=> L-2-Aminoadipate adenylate + Diphosphate (R03098, EC 1.2.1.95). Catalysed by L-2-aminoadipate reductase: JR316_0010008.
7) L-2-Aminoadipate adenylate => alpha-Aminoadipoyl-S-acyl enzyme. L-2-Aminoadipate adenylate + Holo-Lys2 <=> alpha-Aminoadipoyl-S-acyl enzyme + AMP (R04863, EC 1.2.1.95). Catalysed by L-2-aminoadipate reductase: JR316_0010008.
8) alpha-Aminoadipoyl-S-acyl enzyme => L-2-Aminoadipate 6-semialdehyde. alpha-Aminoadipoyl-S-acyl enzyme + NADPH + H+ <=> L-2-Aminoadipate 6-semialdehyde + Holo-Lys2 + NADP+ (R04390, EC 1.2.1.95). Catalysed by L-2-aminoadipate reductase: JR316_0010008.
9) L-2-Aminoadipate 6-semialdehyde <=> N6-(L-1,3-Dicarboxypropyl)-L-lysine. N6-(L-1,3-Dicarboxypropyl)-L-lysine + NADP+ + H2O <=> L-Glutamate + L-2-Aminoadipate 6-semialdehyde + NADPH + H+ (R02315, EC 1.5.1.10). Catalysed by spermidine synthase / saccharopine dehydrogenase (NADP+, L-glutamate-forming): JR316_0012084.
10) N6-(L-1,3-Dicarboxypropyl)-L-lysine <=> L-Lysine. N6-(L-1,3-Dicarboxypropyl)-L-lysine + NAD+ + H2O <=> L-Lysine + 2-Oxoglutarate + NADH + H+ (R00715, EC 1.5.1.7). Catalysed by saccharopine dehydrogenase (NAD+, L-lysine forming): JR316_0000810.

## Further reactions
* L-Aspartate => 4-Phospho-L-aspartate. ATP + L-Aspartate <=> ADP + 4-Phospho-L-aspartate (R00480, EC 2.7.2.4). Catalysed by aspartate kinase: JR316_0009698.
* 4-Phospho-L-aspartate => L-Aspartate 4-semialdehyde. L-Aspartate 4-semialdehyde + Orthophosphate + NADP+ <=> 4-Phospho-L-aspartate + NADPH + H+ (R02291, EC 1.2.1.11). Catalysed by aspartate-semialdehyde dehydrogenase: JR316_0004276.
* L-Homoserine <=> L-Aspartate 4-semialdehyde. L-Homoserine + NAD+ <=> L-Aspartate 4-semialdehyde + NADH + H+ (R01773, EC 1.1.1.3). Catalysed by homoserine dehydrogenase: JR316_0009027.
* L-Homoserine <=> L-Aspartate 4-semialdehyde. L-Homoserine + NADP+ <=> L-Aspartate 4-semialdehyde + NADPH + H+ (R01775, EC 1.1.1.3). Catalysed by homoserine dehydrogenase: JR316_0009027.

## Modules complete in this genome
* Lysine biosynthesis, AAA pathway, 2-oxoglutarate => 2-aminoadipate => lysine (M00030)
* Lysine biosynthesis, 2-oxoglutarate => 2-oxoadipate (M00433)
